A KEGG organism pathway
Organism: Quercus suber (cork oak) (Eukaryotes > Plants > Eudicots > Beech family)
Derived from the reference map by orthology, which does not show that the pathway is active here.

Reactions:
  Dopamine => 3,4-Dihydroxyphenylacetaldehyde. Dopamine + H2O + Oxygen <=> 3,4-Dihydroxyphenylacetaldehyde + Ammonia + Hydrogen peroxide (R04300, EC 1.4.3.21). Catalysed by primary-amine oxidase: 112010724, 112020846, 112022372, 112025247, 112026714, 112035661, 112038115, 112038121, 112038160, 136061310, 136070400.
  L-Tyrosine => 3,4-Dihydroxy-L-phenylalanine. Oxygen + 2 L-Tyrosine <=> 2 3,4-Dihydroxy-L-phenylalanine (R00031, EC 1.10.3.1). Catalysed by polyphenol oxidase: 112008720, 112025363, 112034957.
  3,4-Dihydroxy-L-phenylalanine => Dopamine. 3,4-Dihydroxy-L-phenylalanine <=> Dopamine + CO2 (R02080, EC 4.1.1.28). Catalysed by aromatic-L-amino-acid/L-tryptophan decarboxylase: 111984346, 111984363, 111987515, 111987526, 111987527, 111994300, 111994303, 111995075, 112005716, 112006134, 112013050, 136070715.
  L-Tyrosine => 3-(4-Hydroxyphenyl)pyruvate. L-Tyrosine + 2-Oxoglutarate <=> 3-(4-Hydroxyphenyl)pyruvate + L-Glutamate (R00734, EC 2.6.1.1, 2.6.1.5). Catalysed by aspartate aminotransferase, chloroplastic: 111996266; tyrosine aminotransferase: 112000093, 112000313, 112001678, 112012602, 112013265, 112013270; aspartate aminotransferase, cytoplasmic: 112015329; aspartate aminotransferase, mitochondrial: 111995857, 112034161; bifunctional aspartate aminotransferase and glutamate/aspartate-prephenate aminotransferase: 111986756, 112024944.
  L-Tyrosine => Tyramine. L-Tyrosine <=> Tyramine + CO2 (R00736, EC 4.1.1.28). Catalysed by aromatic-L-amino-acid/L-tryptophan decarboxylase: 111984346, 111984363, 111987515, 111987526, 111987527, 111994300, 111994303, 111995075, 112005716, 112006134, 112013050, 136070715.

Compounds on the reference map, across all species:
L-Tyrosine; 3,4-Dihydroxy-L-phenylalanine; Tyramine; Berberine; 4-Coumarate; 3-(4-Hydroxyphenyl)pyruvate; Morphine; Morphinone; Columbamine; Secologanin; (S)-Reticuline; (S)-Scoulerine; Allocryptopine; Tetrahydropalmatine; (S)-cis-N-Methylcanadine; (S)-Norlaudanosoline; (S)-Canadine; Dopamine; 4-Hydroxyphenylacetaldehyde; 3,4-Dihydroxyphenylacetaldehyde; Isocorypalmine; (S)-Cheilanthifoline; Stylopine; (S)-N-Methylcoclaurine; Berbamunine; (R)-Reticuline; Salutaridine; Protopine; 6-Hydroxyprotopine; Dihydrosanguinarine; 12-Hydroxydihydrochelirubine; Dihydrochelirubine; 3'-Hydroxy-N-methyl-(S)-coclaurine; Salutaridinol; (R)-N-Methylcoclaurine; 10-Hydroxydihydrosanguinarine; Palmatine; Dihydromacarpine; 7-O-Acetylsalutaridinol; (S)-Norcoclaurine; (S)-Coclaurine; Sanguinarine; (S)-cis-N-Methylstylopine; Macarpine; 1,2-Dehydroreticuline; Codeinone; Neopinone; Thebaine; Codeine; Oripavine; Chelirubine; Guattegaumerine; 2'-Norberbamunine; (R)-Norreticuline; (S)-6-O-Methylnorlaudanosoline; (S)-Nororientaline; (S)-Norreticuline; Papaverine; Mescaline; Deacetylisoipecoside; Deacetylipecoside; Tubocurarine; Colchicine; Caranine; Galanthamine; Haemanthamine; Lycorine; Tubulosine; Alangimarckine; Alangiside; Ankorine; Cephaeline; Emetine; Ipecoside; (S)-Isoboldine; Magnoflorine; alpha-Narcotine; Narcotoline; (+)-Tetrandrine; Demecolcine; Demethylalangiside; Demethylisoalangiside; Isoalangiside; Protoemetine; Deoxytubulosine; (R)-Canadine; Crinine; Norgalanthamine; (-)-8-Demethylmaritidine; Vittatine; Anhalamine; Corydaline; 3,4-Dihydroxybenzaldehyde; Norbelladine; 4'-O-Methylnorbelladine; N-Demethylnarwedine; Anhalonidine; Anhalonine; 4-Hydroxydihydrocinnamaldehyde; (S)-Autumnaline; Isoandrocymbine; O-Methylandrocymbine; N-Formyldemecolcine; Deacetylcolchicine; Floramultine; Kreysigine; (S)-Corytuberine; Laudanine; Narcotine hemiacetal; Papaveroxine; (4aS,10bR)-Noroxomaritidine; (4aR,10bS)-Noroxomaritidine; 6-O-Methyldeacetylisoipecoside; 6-O-Methyl-N-deacetylisoipecoside aglycon; 7'-O-Demethylcephaeline; (S)-1-Hydroxy-cis-N-methylcanadine; (13S,14R)-1,13-Dihydroxy-cis-N-methylcanadine; (13S,14R)-13-O-Acetyl-1-hydroxy-cis-N-methylcanadine; (13S,14R)-13-O-Acetyl-1,8-dihydroxy-cis-N-methylcanadine; 4'-O-Desmethyl-3-O-acetylpapaveroxine; 3-O-Acetylpapaveroxine; 4'-O-Desmethylpapaveroxine; Narcotoline hemiacetal; (S)-Norlaudanine; (S)-Tetrahydropapaverine; Noroxopluviine; Norcraugsodine; (4aR,10bS)-Normaritidine; Elwesine; Maritinamine; Ipecoside aglycone

Name of this pathway: Isoquinoline alkaloid biosynthesis - Quercus suber (cork oak)
KEGG pathway qsu00950
Class: Metabolism > Biosynthesis of other secondary metabolites

Isoquinoline alkaloids are tyrosine-derived plant alkaloids with an isoquinoline skeleton. Among them benzylisoquinoline alkaloids form an important group with potent pharmacological activity, including analgesic compounds of morphine and codeine, and anti-infective agents of berberine, palmatine, and magnoflorine. Biosynthesis of isoquinoline alkaloids proceeds via decarboxylation of tyrosine or DOPA to yield dopamine, which together with 4-hydroxyphenylacetaldehyde, an aldehyde derived from tyrosine, is converted to reticuline, an important precursor of various benzylisoquinoline alkaloids.

Related pathways:
  Tyrosine metabolism; Phenylalanine metabolism; Phenylalanine, tyrosine and tryptophan biosynthesis; Monoterpenoid biosynthesis
